A KEGG organism pathway
Organism: Piliocolobus tephrosceles (Ugandan red Colobus) (Eukaryotes > Animals > Mammals > Primates)
Projected from a reference pathway through KEGG orthologs, so not all of it need apply to this organism.

## Reaction sequence 1
1) L-Lysine => N6-(L-1,3-Dicarboxypropyl)-L-lysine. N6-(L-1,3-Dicarboxypropyl)-L-lysine + NADP+ + H2O <=> L-Lysine + 2-Oxoglutarate + NADPH + H+ (R00716, EC 1.5.1.8). Catalysed by alpha-aminoadipic semialdehyde synthase: 111550222, 113219515.
2) N6-(L-1,3-Dicarboxypropyl)-L-lysine <=> L-2-Aminoadipate 6-semialdehyde. N6-(L-1,3-Dicarboxypropyl)-L-lysine + NAD+ + H2O <=> L-Glutamate + L-2-Aminoadipate 6-semialdehyde + NADH + H+ (R02313, EC 1.5.1.9). Catalysed by alpha-aminoadipic semialdehyde synthase: 111550222, 113219515.
3) L-2-Aminoadipate 6-semialdehyde => L-2-Aminoadipate. L-2-Aminoadipate 6-semialdehyde + NAD+ + H2O <=> L-2-Aminoadipate + NADH + H+ (R03102, EC 1.2.1.31). Catalysed by aldehyde dehydrogenase family 7 member A1: ALDH7A1 (111529996). Alternatively: L-2-Aminoadipate 6-semialdehyde + NADP+ + H2O <=> L-2-Aminoadipate + NADPH + H+ (R03103, EC 1.2.1.31). Catalysed by aldehyde dehydrogenase family 7 member A1: ALDH7A1.
4) L-2-Aminoadipate <=> 2-Oxoadipate. L-2-Aminoadipate + 2-Oxoglutarate <=> 2-Oxoadipate + L-Glutamate (R01939, EC 2.6.1.39). Catalysed by kynurenine/2-aminoadipate aminotransferase: AADAT (111552456).
5) 2-Oxoadipate + Enzyme N6-(lipoyl)lysine => [Dihydrolipoyllysine-residue succinyltransferase] S-glutaryldihydrolipoyllysine. 2-Oxoadipate + Enzyme N6-(lipoyl)lysine <=> [Dihydrolipoyllysine-residue succinyltransferase] S-glutaryldihydrolipoyllysine + CO2 (R01940, EC 1.2.4.-). Catalysed by 2-oxoadipate dehydrogenase E1 component: DHTKD1 (111550054). Alternatively: 2-Oxoadipate + Thiamin diphosphate <=> 4-Carboxy-1-hydroxybutyryl-ThPP + CO2 (R13166, EC 1.2.4.-). Catalysed by 2-oxoadipate dehydrogenase E1 component: DHTKD1. Then: 4-Carboxy-1-hydroxybutyryl-ThPP + Enzyme N6-(lipoyl)lysine <=> [Dihydrolipoyllysine-residue succinyltransferase] S-glutaryldihydrolipoyllysine + Thiamin diphosphate (R13167, EC 1.2.4.-). Catalysed by 2-oxoadipate dehydrogenase E1 component: DHTKD1.
6) [Dihydrolipoyllysine-residue succinyltransferase] S-glutaryldihydrolipoyllysine => Glutaryl-CoA. Glutaryl-CoA + Enzyme N6-(dihydrolipoyl)lysine <=> CoA + [Dihydrolipoyllysine-residue succinyltransferase] S-glutaryldihydrolipoyllysine (R02571, EC 2.3.1.61). Catalysed by 2-oxoglutarate dehydrogenase E2 component (dihydrolipoamide succinyltransferase): DLST (111520963).
Alternative to steps 5-6: 2-Oxoadipate => Glutaryl-CoA. 2-Oxoadipate + CoA + NAD+ <=> Glutaryl-CoA + CO2 + NADH + H+ (R01933, EC 1.2.1.-). Catalysed by dihydrolipoyl dehydrogenase: DLD (111520374); 2-oxoglutarate dehydrogenase E2 component (dihydrolipoamide succinyltransferase): DLST; 2-oxoadipate dehydrogenase E1 component: DHTKD1.
7) New starting compound: Enzyme N6-(dihydrolipoyl)lysine => Enzyme N6-(lipoyl)lysine. Enzyme N6-(dihydrolipoyl)lysine + NAD+ <=> Enzyme N6-(lipoyl)lysine + NADH + H+ (R07618, EC 1.8.1.4). Catalysed by dihydrolipoyl dehydrogenase: DLD.
8) From the product of step 6: Glutaryl-CoA => Crotonoyl-CoA. Glutaryl-CoA + Electron-transferring flavoprotein <=> Crotonoyl-CoA + Reduced electron-transferring flavoprotein + CO2 (R02488, EC 1.3.8.6). Catalysed by glutaryl-CoA dehydrogenase: GCDH (111523873).
9) Crotonoyl-CoA => (S)-3-Hydroxybutanoyl-CoA. (S)-3-Hydroxybutanoyl-CoA <=> Crotonoyl-CoA + H2O (R03026, EC 4.2.1.17). Catalysed by enoyl-CoA hydratase: ECHS1 (111522077); enoyl-CoA hydratase / 3-hydroxyacyl-CoA dehydrogenase / 3,2-trans-enoyl-CoA isomerase: EHHADH (111523217); enoyl-CoA hydratase / long-chain 3-hydroxyacyl-CoA dehydrogenase: HADHA (111554430).
10) (S)-3-Hydroxybutanoyl-CoA <=> Acetoacetyl-CoA. (S)-3-Hydroxybutanoyl-CoA + NAD+ <=> Acetoacetyl-CoA + NADH + H+ (R01975, EC 1.1.1.35). Catalysed by 3-hydroxyacyl-CoA dehydrogenase: HADH (111547879); enoyl-CoA hydratase / 3-hydroxyacyl-CoA dehydrogenase / 3,2-trans-enoyl-CoA isomerase: EHHADH.

## Further reactions
Acetoacetyl-CoA => Acetyl-CoA. 2 Acetyl-CoA <=> CoA + Acetoacetyl-CoA (R00238, EC 2.3.1.9). Catalysed by acetyl-CoA C-acetyltransferase: ACAT2 (111547337), ACAT1 (111540101).
L-Pipecolate => (S)-2,3,4,5-Tetrahydropyridine-2-carboxylate. L-Pipecolate + Oxygen <=> (S)-2,3,4,5-Tetrahydropyridine-2-carboxylate + Hydrogen peroxide (R02204, EC 1.5.3.7). Catalysed by sarcosine oxidase / L-pipecolate oxidase: PIPOX (111520817).
Protein lysine => Procollagen 5-hydroxy-L-lysine. Protein lysine + 2-Oxoglutarate + Oxygen <=> Procollagen 5-hydroxy-L-lysine + Succinate + CO2 (R03376, EC 1.14.11.4). Catalysed by procollagen-lysine,2-oxoglutarate 5-dioxygenase 1: PLOD1 (111526327); procollagen-lysine,2-oxoglutarate 5-dioxygenase 2: PLOD2 (111544715); lysyl hydroxylase/galactosyltransferase/glucosyltransferase: PLOD3 (111527915).
Procollagen 5-hydroxy-L-lysine => 5-(D-Galactosyloxy)-L-lysine-procollagen. UDP-alpha-D-galactose + Procollagen 5-hydroxy-L-lysine <=> UDP + 5-(D-Galactosyloxy)-L-lysine-procollagen (R03380, EC 2.4.1.50). Catalysed by collagen beta-1,O-galactosyltransferase: COLGALT1 (111554305), COLGALT2 (111536942); lysyl hydroxylase/galactosyltransferase/glucosyltransferase: PLOD3.
L-Hydroxylysine => 5-Phosphooxy-L-lysine. GTP + L-Hydroxylysine <=> GDP + 5-Phosphooxy-L-lysine (R03378, EC 2.7.1.81). Catalysed by hydroxylysine kinase: HYKK (111528841).
5-Phosphooxy-L-lysine => L-2-Aminoadipate 6-semialdehyde. 5-Phosphooxy-L-lysine + H2O <=> L-2-Aminoadipate 6-semialdehyde + Ammonia + Orthophosphate (R10270, EC 4.2.3.134). Catalysed by 5-phosphonooxy-L-lysine phospho-lyase: PHYKPL (111527442).
Protein lysine => Protein N6-methyl-L-lysine. Protein lysine + S-Adenosyl-L-methionine <=> Protein N6-methyl-L-lysine + S-Adenosyl-L-homocysteine (R03875, EC 2.1.1.354, 2.1.1.355, 2.1.1.356, 2.1.1.357, 2.1.1.359, 2.1.1.360, 2.1.1.361, 2.1.1.364, 2.1.1.367, 2.1.1.370, 2.1.1.371, 2.1.1.60). Catalysed by [histone H3]-lysine9 N-methyltransferase (ecotropic virus integration site 1 protein): MECOM (111543501); [histone H3]-lysine4 N-trimethyltransferase ASH1L: ASH1L (111543765); [histone H3]-lysine4 N-trimethyltransferase MLL1: KMT2A (111540209); [histone H3]-lysine4 N-trimethyltransferase MLL2: KMT2D (111542040); [histone H3]-lysine4 N-trimethyltransferase MLL3: KMT2C (111551529); [histone H3]-lysine4 N-trimethyltransferase MLL5: KMT2E (111526693); [histone H3]-lysine9 N-trimethyltransferase SUV39H: SUV39H2 (111550038), 111528202, SUV39H1 (111535700); [histone H3]-lysine9 N-trimethyltransferase EHMT: EHMT1 (111553022), EHMT2 (111523903); [histone H3]-lysine4 N-trimethyltransferase SETD1: SETD1A (111525679), SETD1B (111538048); [histone H3]-lysine36 N-trimethyltransferase: SETD2 (111555466); [histone H3]-lysine36 N-dimethyltransferase NSD2: NSD2 (111539071); [histone H3]-lysine4 N-dimethyltransferase / [histone H3]-lysine27 N-dimethyltransferase: NSD3 (111544119); [histone H3]-lysine4/36 N-trimethyltransferase SMYD: SMYD1 (111528206), SMYD3 (111545206), SMYD2 (111537129); [histone H3]-lysine79 N-trimethyltransferase: DOT1L (111520730); [histone H4]-lysine20 N-methyltransferase SETD8: 111539563, 111538508; [histone H3]-lysine27 N-trimethyltransferase EZH2: EZH2 (111551469); [histone H3]-lysine4 N-methyltransferase: SETD7 (111551894); [histone H3]-lysine9 N-trimethyltransferase PRDM2: PRDM2 (111529262); [histone H3]-lysine36 N-dimethyltransferase SETMAR: 111546973; [histone H3]-lysine4 N-trimethyltransferase MLL4: KMT2B (111529937); [histone H3]-lysine36 N-dimethyltransferase NSD1: NSD1 (111521582); [histone H3]-lysine27 N-trimethyltransferase EZH1: EZH1 (111537351); [histone H3]-lysine9 N-trimethyltransferase SETDB2: SETDB2 (111523081); calmodulin-lysine N-methyltransferase: CAMKMT (111550399); [histone H4]-lysine20 N-methyltransferase PRDM6: PRDM6 (111527675); [histone H3]-lysine4 N-trimethyltransferase PRDM7/9: PRDM9 (111546724), PRDM7 (111553800); [histone H3]-lysine9 N-methyltransferase: PRDM16 (111544592).
Protein N6-methyl-L-lysine => Protein N6,N6-dimethyl-L-lysine. S-Adenosyl-L-methionine + Protein N6-methyl-L-lysine <=> S-Adenosyl-L-homocysteine + Protein N6,N6-dimethyl-L-lysine (R04866, EC 2.1.1.354, 2.1.1.355, 2.1.1.356, 2.1.1.357, 2.1.1.359, 2.1.1.360, 2.1.1.362, 2.1.1.370, 2.1.1.371, 2.1.1.60). Catalysed by [histone H3]-lysine4 N-trimethyltransferase ASH1L: ASH1L; [histone H3]-lysine4 N-trimethyltransferase MLL1: KMT2A; [histone H3]-lysine4 N-trimethyltransferase MLL2: KMT2D; [histone H3]-lysine4 N-trimethyltransferase MLL3: KMT2C; [histone H3]-lysine4 N-trimethyltransferase MLL5: KMT2E; [histone H3]-lysine9 N-trimethyltransferase SUV39H: SUV39H2, 111528202, SUV39H1; [histone H3]-lysine9 N-trimethyltransferase EHMT: EHMT1, EHMT2; [histone H3]-lysine4 N-trimethyltransferase SETD1: SETD1A, SETD1B; [histone H3]-lysine36 N-trimethyltransferase: SETD2; [histone H3]-lysine36 N-dimethyltransferase NSD2: NSD2; [histone H3]-lysine4 N-dimethyltransferase / [histone H3]-lysine27 N-dimethyltransferase: NSD3; [histone H3]-lysine4/36 N-trimethyltransferase SMYD: SMYD1, SMYD3, SMYD2; [histone H3]-lysine79 N-trimethyltransferase: DOT1L; [histone H4]-N-methyl-L-lysine20 N-methyltransferase: KMT5C (111521169), KMT5B (111522408); [histone H3]-lysine27 N-trimethyltransferase EZH2: EZH2; [histone H3]-lysine9 N-trimethyltransferase PRDM2: PRDM2; [histone H3]-lysine36 N-dimethyltransferase SETMAR: 111546973; [histone H3]-lysine4 N-trimethyltransferase MLL4: KMT2B; [histone H3]-lysine36 N-dimethyltransferase NSD1: NSD1; [histone H3]-lysine27 N-trimethyltransferase EZH1: EZH1; [histone H3]-lysine9 N-trimethyltransferase SETDB2: SETDB2; calmodulin-lysine N-methyltransferase: CAMKMT; [histone H3]-lysine4 N-trimethyltransferase PRDM7/9: PRDM9, PRDM7.
Protein N6,N6-dimethyl-L-lysine => Protein N6,N6,N6-trimethyl-L-lysine. S-Adenosyl-L-methionine + Protein N6,N6-dimethyl-L-lysine <=> S-Adenosyl-L-homocysteine + Protein N6,N6,N6-trimethyl-L-lysine (R04867, EC 2.1.1.354, 2.1.1.355, 2.1.1.356, 2.1.1.359, 2.1.1.360, 2.1.1.366, 2.1.1.60). Catalysed by [histone H3]-lysine4 N-trimethyltransferase ASH1L: ASH1L; [histone H3]-lysine4 N-trimethyltransferase MLL1: KMT2A; [histone H3]-lysine4 N-trimethyltransferase MLL2: KMT2D; [histone H3]-lysine4 N-trimethyltransferase MLL3: KMT2C; [histone H3]-lysine4 N-trimethyltransferase MLL5: KMT2E; [histone H3]-lysine9 N-trimethyltransferase SUV39H: SUV39H2, 111528202, SUV39H1; [histone H3]-lysine9 N-trimethyltransferase EHMT: EHMT1, EHMT2; [histone H3]-N6,N6-dimethyl-lysine9 N-methyltransferase: SETDB1 (111543630); [histone H3]-lysine4 N-trimethyltransferase SETD1: SETD1A, SETD1B; [histone H3]-lysine36 N-trimethyltransferase: SETD2; [histone H3]-lysine36 N-dimethyltransferase NSD2: NSD2; [histone H3]-lysine4 N-dimethyltransferase / [histone H3]-lysine27 N-dimethyltransferase: NSD3; [histone H3]-lysine4/36 N-trimethyltransferase SMYD: SMYD1, SMYD3, SMYD2; [histone H3]-lysine79 N-trimethyltransferase: DOT1L; [histone H3]-lysine27 N-trimethyltransferase EZH2: EZH2; [histone H3]-lysine9 N-trimethyltransferase PRDM2: PRDM2; [histone H3]-lysine4 N-trimethyltransferase MLL4: KMT2B; [histone H3]-lysine36 N-dimethyltransferase NSD1: NSD1; [histone H3]-lysine27 N-trimethyltransferase EZH1: EZH1; [histone H3]-lysine9 N-trimethyltransferase SETDB2: SETDB2; calmodulin-lysine N-methyltransferase: CAMKMT; [histone H3]-lysine4 N-trimethyltransferase PRDM7/9: PRDM9, PRDM7.
N6,N6,N6-Trimethyl-L-lysine => (3S)-3-Hydroxy-N6,N6,N6-trimethyl-L-lysine. N6,N6,N6-Trimethyl-L-lysine + 2-Oxoglutarate + Oxygen <=> (3S)-3-Hydroxy-N6,N6,N6-trimethyl-L-lysine + Succinate + CO2 (R03451, EC 1.14.11.8). Catalysed by trimethyllysine dioxygenase: TMLHE (111527386).
4-Trimethylammoniobutanal => 4-Trimethylammoniobutanoate. 4-Trimethylammoniobutanal + NAD+ + H2O <=> 4-Trimethylammoniobutanoate + NADH + H+ (R03283, EC 1.2.1.3, 1.2.1.47). Catalysed by aldehyde dehydrogenase (NAD+): ALDH3A2 (111528834), ALDH2 (111537053), ALDH1B1 (111534992); aldehyde dehydrogenase family 9 member A1: ALDH9A1 (111539280); aldehyde dehydrogenase family 7 member A1: ALDH7A1.
4-Trimethylammoniobutanoate => Carnitine. 4-Trimethylammoniobutanoate + 2-Oxoglutarate + Oxygen <=> Carnitine + Succinate + CO2 (R02397, EC 1.14.11.1). Catalysed by gamma-butyrobetaine dioxygenase: BBOX1 (111554705).

## Compounds on the reference map, across all species
Acetyl-CoA; 2-Oxoglutarate; Glycine; Succinate; L-Lysine; Thiamin diphosphate; Butanoyl-CoA; Acetoacetate; 2-Oxoadipate; Acetoacetyl-CoA; L-Pipecolate; 5-Aminopentanoate; N6-(L-1,3-Dicarboxypropyl)-L-lysine; (S)-2,3,4,5-Tetrahydropyridine-2-carboxylate; Carnitine; Glutarate; Glutaryl-CoA; D-Lysine; Crotonoyl-CoA; L-2-Aminoadipate; 5-Aminopentanamide; (R)-2-Hydroxyglutarate; (3S)-3,6-Diaminohexanoate; (S)-3-Hydroxybutanoyl-CoA; 4-Trimethylammoniobutanal; 4-Trimethylammoniobutanoate; (3S,5S)-3,5-Diaminohexanoate; Procollagen 5-hydroxy-L-lysine; (3S)-3-Hydroxy-N6,N6,N6-trimethyl-L-lysine; Cadaverine; Protein lysine; N6-Acetyl-L-lysine; 5-Acetamidopentanoate; (S)-2-Hydroxyglutarate; 6-Amino-2-oxohexanoate; 5-Oxopentanoate; 5-Phosphooxy-L-lysine; (S)-5-Amino-3-oxohexanoic acid; N6,N6,N6-Trimethyl-L-lysine; D-Lysopine; L-2-Aminoadipate 6-semialdehyde; Delta1-Piperideine-2-carboxylate; 5-(D-Galactosyloxy)-L-lysine-procollagen; (2R,5S)-2,5-Diaminohexanoate; L-3-Aminobutyryl-CoA; Protein N6-methyl-L-lysine; Protein N6,N6-dimethyl-L-lysine; Protein N6,N6,N6-trimethyl-L-lysine; 6-Acetamido-2-oxohexanoate; 2-Amino-5-oxohexanoate; [Dihydrolipoyllysine-residue succinyltransferase] S-glutaryldihydrolipoyllysine; 5-Aminopentanal; Enzyme N6-(lipoyl)lysine; Enzyme N6-(dihydrolipoyl)lysine; L-Hydroxylysine; 4-Carboxy-1-hydroxybutyryl-ThPP

Name of this pathway: Lysine degradation - Piliocolobus tephrosceles (Ugandan red Colobus)
KEGG pathway pteh00310
Class: Metabolism > Amino acid metabolism

## Modules complete in this genome
Lysine degradation, lysine => saccharopine => acetoacetyl-CoA (M00032)

## Related pathways
Citrate cycle (TCA cycle); Biotin metabolism
